Organism: Probosciger aterrimus. Proteins placed by automatic annotation (unreviewed entries).

Member: long-chain-acyl-CoA dehydrogenase (EC 1.3.8.8). Genes: Acadl (PROATE_R00300, A0A7K5FB90)
  hexanoyl-CoA + oxidized [electron-transfer flavoprotein] + H(+) = (2E)-hexenoyl-CoA + reduced [electron-transfer flavoprotein] [RHEA:43464]
  oxidized [electron-transfer flavoprotein] + hexadecanoyl-CoA + H(+) = (2E)-hexadecenoyl-CoA + reduced [electron-transfer flavoprotein] [RHEA:43448]
  tetradecanoyl-CoA + oxidized [electron-transfer flavoprotein] + H(+) = (2E)-tetradecenoyl-CoA + reduced [electron-transfer flavoprotein] [RHEA:47316]
  dodecanoyl-CoA + oxidized [electron-transfer flavoprotein] + H(+) = (2E)-dodecenoyl-CoA + reduced [electron-transfer flavoprotein] [RHEA:47296]
  decanoyl-CoA + oxidized [electron-transfer flavoprotein] + H(+) = (2E)-decenoyl-CoA + reduced [electron-transfer flavoprotein] [RHEA:48176]
  octanoyl-CoA + oxidized [electron-transfer flavoprotein] + H(+) = (2E)-octenoyl-CoA + reduced [electron-transfer flavoprotein] [RHEA:48180]
  a long-chain 2,3-saturated fatty acyl-CoA + oxidized [electron-transfer flavoprotein] + H(+) = a long-chain (2E)-enoyl-CoA + reduced [electron-transfer flavoprotein] [RHEA:17721]
  octadecanoyl-CoA + oxidized [electron-transfer flavoprotein] + H(+) = (2E)-octadecenoyl-CoA + reduced [electron-transfer flavoprotein] [RHEA:47240]
  eicosanoyl-CoA + oxidized [electron-transfer flavoprotein] + H(+) = (2E)-eicosenoyl-CoA + reduced [electron-transfer flavoprotein] [RHEA:47236]
  oxidized [electron-transfer flavoprotein] + (9Z)-octadecenoyl-CoA + H(+) = (2E,9Z)-octadecadienoyl-CoA + reduced [electron-transfer flavoprotein] [RHEA:47300]
  docosanoyl-CoA + oxidized [electron-transfer flavoprotein] + H(+) = (2E)-docosenoyl-CoA + reduced [electron-transfer flavoprotein] [RHEA:47228]
  (5Z)-tetradecenoyl-CoA + oxidized [electron-transfer flavoprotein] + H(+) = (2E,5Z)-tetradecadienoyl-CoA + reduced [electron-transfer flavoprotein] [RHEA:47448]
  tetracosanoyl-CoA + oxidized [electron-transfer flavoprotein] + H(+) = (2E)-tetracosenoyl-CoA + reduced [electron-transfer flavoprotein] [RHEA:47232]

Pathway: mitochondrial fatty acid beta-oxidation (lipid metabolism) in Probosciger aterrimus.
